Photosynthesis > photophosphorylation > photosystem II > assembly > psbJ/psbN-translation activator (LPE1)
Eragrostis curvula, MapMan bin assignment (PLAZA 5.0)

Identifier: 1.1.1.3.20
Parent bin: Photosynthesis > photophosphorylation > photosystem II > assembly

Genes assigned to this bin (1):
- EJB05_03110
